KBase model GCF_001281385.1: Reactions with no subsystem (part 2 of 2)
Organism: Candidatus Pseudothioglobus singularis PS1
193 reactions and 157 genes.

- NADPH + H+ + 4-methyl-3-oxo-pentanoyl-ACP ⇌ NADP + 4-methyl-3-hydroxy-pentanoyl-ACP in the cytosol. 4-methyl-3-oxo-pentanoyl-ACP:NADP+ oxidoreductase (EC 1.1.1.0), encoded by W908_RS01080 and W908_RS07145 and W908_RS01615 and W908_RS00510.
- NADPH + H+ + 4-methyl-3-oxo-hexanoyl-ACP ⇌ NADP + 4-methyl-3-hydroxy-hexanoyl-ACP in the cytosol. 4-methyl-3-oxo-hexanoyl-ACP:NADP+ oxidoreductase (EC 1.1.1.0), encoded by W908_RS01080 and W908_RS07145 and W908_RS01615 and W908_RS00510.
- 4-methyl-3-hydroxy-hexanoyl-ACP → H2O + 4-methyl-trans-hex-2-enoyl-ACP in the cytosol. 4-methyl-3-hydroxy-hexanoyl-ACP hydro-lyase (EC 4.2.1.0), no gene assigned.
- NADH + H+ + 4-methyl-trans-hex-2-enoyl-ACP → NAD + 4-methyl-hexanoyl-ACP in the cytosol. 4-methyl-trans-hex-2-enoyl-ACP:NAD+ oxidoreductase (A-specific) (EC 1.3.1.0), encoded by W908_RS05815.
- Malonyl-acyl-carrierprotein- + 4-methyl-hexanoyl-ACP → CO2 + ACP + 6-methyl-3-oxo-octanoyl-ACP in the cytosol. 4-methyl-hexanoyl-ACP:malonyl-[acyl-carrier-protein] C-acyltransferase (decarboxylating) (EC 2.3.1.0), encoded by W908_RS03860 and W908_RS04140.
- NADPH + H+ + 6-methyl-3-oxo-octanoyl-ACP ⇌ NADP + 6-methyl-3-hydroxy-octanoyl-ACP in the cytosol. 6-methyl-3-oxo-octanoyl-ACP:NADP+ oxidoreductase (EC 1.1.1.0), encoded by W908_RS07145 and W908_RS01080 and W908_RS00510 and W908_RS01615.
- 6-methyl-3-hydroxy-octanoyl-ACP → H2O + 6-methyl-trans-oct-2-enoyl-ACP in the cytosol. 6-methyl-3-hydroxy-octanoyl-ACP hydro-lyase (EC 4.2.1.0), no gene assigned.
- NADH + H+ + 6-methyl-trans-oct-2-enoyl-ACP → NAD + 6-methyl-octanoyl-ACP in the cytosol. 6-methyl-trans-oct-2-enoyl-ACP:NAD+ oxidoreductase (A-specific) (EC 1.3.1.0), encoded by W908_RS05815.
- Malonyl-acyl-carrierprotein- + 6-methyl-octanoyl-ACP → CO2 + ACP + 8-methyl-3-oxo-decanoyl-ACP in the cytosol. 6-methyl-octanoyl-ACP:malonyl-[acyl-carrier-protein] C-acyltransferase (decarboxylating) (EC 2.3.1.0), encoded by W908_RS03860 and W908_RS04140.
- NADPH + H+ + 8-methyl-3-oxo-decanoyl-ACP ⇌ NADP + 8-methyl-3-hydroxy-decanoyl-ACP in the cytosol. 8-methyl-3-oxo-decanoyl-ACP:NADP+ oxidoreductase (EC 1.1.1.0), encoded by W908_RS01080 and W908_RS07145 and W908_RS00510 and W908_RS01615.
- 8-methyl-3-hydroxy-decanoyl-ACP → H2O + 8-methyl-trans-dec-2-enoyl-ACP in the cytosol. 8-methyl-3-hydroxy-decanoyl-ACP hydro-lyase (EC 4.2.1.0), no gene assigned.
- NADH + H+ + 8-methyl-trans-dec-2-enoyl-ACP → NAD + 8-methyl-decanoyl-ACP in the cytosol. 8-methyl-trans-dec-2-enoyl-ACP:NAD+ oxidoreductase (A-specific) (EC 1.3.1.0), encoded by W908_RS05815.
- Malonyl-acyl-carrierprotein- + 8-methyl-decanoyl-ACP → CO2 + ACP + 10-methyl-3-oxo-dodecanoyl-ACP in the cytosol. 8-methyl-decanoyl-ACP:malonyl-[acyl-carrier-protein] C-acyltransferase (decarboxylating) (EC 2.3.1.0), encoded by W908_RS03860 and W908_RS04140.
- NADPH + H+ + 10-methyl-3-oxo-dodecanoyl-ACP ⇌ NADP + 10-methyl-3-hydroxy-dodecanoyl-ACP in the cytosol. 10-methyl-3-oxo-dodecanoyl-ACP:NADP+ oxidoreductase (EC 1.1.1.0), encoded by W908_RS01080 and W908_RS07145 and W908_RS01615 and W908_RS00510.
- 10-methyl-3-hydroxy-dodecanoyl-ACP → H2O + 10-methyl-trans-dodec-2-enoyl-ACP in the cytosol. 10-methyl-3-hydroxy-dodecanoyl-ACP hydro-lyase (EC 4.2.1.0), no gene assigned.
- NADH + H+ + 10-methyl-trans-dodec-2-enoyl-ACP → NAD + 10-methyl-dodecanoyl-ACP in the cytosol. 10-methyl-trans-dodec-2-enoyl-ACP:NAD+ oxidoreductase (A-specific) (EC 1.3.1.0), encoded by W908_RS05815.
- Malonyl-acyl-carrierprotein- + 10-methyl-dodecanoyl-ACP → CO2 + ACP + 12-methyl-3-oxo-tetra-decanoyl-ACP in the cytosol. 10-methyl-dodecanoyl-ACP:malonyl-[acyl-carrier-protein] C-acyltransferase (decarboxylating) (EC 2.3.1.0), encoded by W908_RS03860 and W908_RS04140.
- NADPH + H+ + 12-methyl-3-oxo-tetra-decanoyl-ACP ⇌ NADP + 12-methyl-3-hydroxy-tetra-decanoyl-ACP in the cytosol. 12-methyl-3-oxo-tetra-decanoyl-ACP:NADP+ oxidoreductase (EC 1.1.1.0), encoded by W908_RS01080 and W908_RS07145 and W908_RS00510 and W908_RS01615.
- 12-methyl-3-hydroxy-tetra-decanoyl-ACP → H2O + 12-methyl-trans-tetra-dec-2-enoyl-ACP in the cytosol. 12-methyl-3-hydroxy-tetra-decanoyl-ACP hydro-lyase (EC 4.2.1.0), no gene assigned.
- NADH + H+ + 12-methyl-trans-tetra-dec-2-enoyl-ACP → NAD + 12-methyl-tetra-decanoyl-ACP in the cytosol. 12-methyl-trans-tetra-dec-2-enoyl-ACP:NAD+ oxidoreductase (A-specific) (EC 1.3.1.0), encoded by W908_RS05815.
- Malonyl-acyl-carrierprotein- + 12-methyl-tetra-decanoyl-ACP → CO2 + ACP + 14-methyl-3-oxo-hexa-decanoyl-ACP in the cytosol. 12-methyl-tetra-decanoyl-ACP:malonyl-[acyl-carrier-protein] C-acyltransferase (decarboxylating) (EC 2.3.1.0), encoded by W908_RS03860 and W908_RS04140.
- NADPH + H+ + 14-methyl-3-oxo-hexa-decanoyl-ACP ⇌ NADP + 14-methyl-3-hydroxy-hexa-decanoyl-ACP in the cytosol. 14-methyl-3-oxo-hexa-decanoyl-ACP:NADP+ oxidoreductase (EC 1.1.1.0), encoded by W908_RS01080 and W908_RS07145 and W908_RS01615 and W908_RS00510.
- 14-methyl-3-hydroxy-hexa-decanoyl-ACP → H2O + 14-methyl-trans-hexa-dec-2-enoyl-ACP in the cytosol. 14-methyl-3-hydroxy-hexa-decanoyl-ACP hydro-lyase (EC 4.2.1.0), no gene assigned.
- NADH + H+ + 14-methyl-trans-hexa-dec-2-enoyl-ACP → NAD + 14-methyl-hexa-decanoyl-ACP in the cytosol. 14-methyl-trans-hexa-dec-2-enoyl-ACP:NAD+ oxidoreductase (A-specific) (EC 1.3.1.0), encoded by W908_RS05815.
- Citrate ⇌ Isocitrate in the cytosol. citrate hydroxymutase (EC 4.2.1.3), encoded by W908_RS07560. KEGG R01324.
- → DNA replication in the cytosol. DNA replication, encoded by W908_RS02100 and W908_RS01710 and W908_RS06410 and W908_RS08645 and W908_RS06505 and W908_RS00815 and W908_RS01155 and W908_RS02275 and W908_RS04375 and W908_RS04150 and W908_RS03765 and W908_RS00335 and W908_RS08655 and W908_RS02145 and W908_RS06485 and W908_RS00005.
- Isopentenyldiphosphate + all-trans-Heptaprenyl diphosphate → PPi + H+ + Farnesylfarnesylgeraniol in the cytosol. rxn12008 (EC 2.5.1.-), encoded by W908_RS02770. KEGG R05611.
- H2O + gly-asp-L ⇌ Glycine + L-Aspartate in the cytosol. aminopeptidase (EC 3.4.13.18), encoded by W908_RS02925 or W908_RS01685 or W908_RS03515.
- H2O + Gly-Phe ⇌ Glycine + L-Phenylalanine in the cytosol. Gly-Phe aminopeptidase (EC 3.4.11.2), encoded by W908_RS02925 or W908_RS01685 or W908_RS03515.
- H2O + L-alanylglycine ⇌ Glycine + L-Alanine in the cytosol. aminopeptidase (EC 3.4.13.18), encoded by W908_RS02925 or W908_RS01685 or W908_RS03515.
- H2O + Gly-Tyr ⇌ Glycine + L-Tyrosine in the cytosol. Gly-Try aminopeptidase (EC 3.4.11.2), encoded by W908_RS02925 or W908_RS01685 or W908_RS03515.
- H2O + Gly-Gln ⇌ Glycine + L-Glutamine in the cytosol. aminopeptidase (EC 3.4.13.18), encoded by W908_RS02925 or W908_RS01685 or W908_RS03515.
- H2O + Gly-Cys ⇌ Glycine + L-Cysteine in the cytosol. Gly-Cys aminopeptidase (EC 3.4.11.2), encoded by W908_RS02925 or W908_RS01685 or W908_RS03515.
- H2O + gly-glu-L ⇌ L-Glutamate + Glycine in the cytosol. methionyl aminopeptidase, encoded by W908_RS02925 or W908_RS01685 or W908_RS03515.
- ATP + L-Glutamate + 10-Formyltetrahydrofolate → ADP + Phosphate + H+ + 10-Formyl-THF-L-glutamate in the cytosol. 10-Formyltetrahydrofolate:L-glutamate ligase (ADP-forming) (EC 6.3.2.12, 6.3.2.17), encoded by W908_RS07640. KEGG R01654.
- H2O + ala-L-glu-L ⇌ L-Glutamate + L-Alanine in the cytosol. methionyl aminopeptidase, encoded by W908_RS02925 or W908_RS01685 or W908_RS03515.
- 2-Oxoglutarate + 4-Hydroxy-L-glutamate ⇌ L-Glutamate + 4-Hydroxy-2-oxoglutarate in the cytosol. 4-Hydroxy-L-glutamate:2-oxoglutarate aminotransferase (EC 2.6.1.23), encoded by W908_RS03350 and W908_RS04055. KEGG R03266.
- H2O + ala-L-Thr-L ⇌ L-Alanine + L-Threonine in the cytosol. methionyl aminopeptidase, encoded by W908_RS02925 or W908_RS01685 or W908_RS03515.
- H2O + Ala-Gln ⇌ L-Alanine + L-Glutamine in the cytosol. aminopeptidase (EC 3.4.13.18), encoded by W908_RS02925 or W908_RS01685 or W908_RS03515.
- H2O + ala-L-asp-L ⇌ L-Alanine + L-Aspartate in the cytosol. aminopeptidase (EC 3.4.13.18), encoded by W908_RS02925 or W908_RS01685 or W908_RS03515.
- H2O + Ala-His ⇌ L-Alanine + L-Histidine in the cytosol. aminopeptidase (EC 3.4.13.18), encoded by W908_RS02925 or W908_RS01685 or W908_RS03515.
- H2O + H+ + met-L-ala-L ⇌ L-Alanine + L-Methionine in the cytosol. methionyl aminopeptidase, encoded by W908_RS02925 or W908_RS01685 or W908_RS03515.
- H2O + Gly-Met ⇌ Glycine + L-Methionine in the cytosol. aminopeptidase (EC 3.4.13.18), encoded by W908_RS02925 or W908_RS01685 or W908_RS03515.
- H2O + Gly-Leu ⇌ Glycine + L-Leucine in the cytosol. Gly-Leu aminopeptidase (EC 3.4.11.2), encoded by W908_RS02925 or W908_RS01685 or W908_RS03515.
- H2O + gly-asn-L ⇌ Glycine + L-Asparagine in the cytosol. methionyl aminopeptidase, encoded by W908_RS02925 or W908_RS01685 or W908_RS03515.
- NAD + TTP ⇌ NADP + H+ + dTDP in the cytosol. NAD kinase (dTTP) (EC 2.7.1.23), encoded by W908_RS00250.
- H2O + gly-pro-L → Glycine + L-Proline in the cytosol. methionyl aminopeptidase, encoded by W908_RS02925 or W908_RS01685 or W908_RS03515.
- O2 + 2 2-Methylbutyryl-CoA → 2 H2O + 2 Tiglyl-CoA in the cytosol. (S)-2-methylbutanoyl-CoA:oxygen 2,3-oxidoreductase (EC 1.3.99.2), encoded by W908_RS01520 and W908_RS01590.
- ATP + CoA + fa4 → PPi + AMP + fa4coa in the cytosol. FACOAL150(anteiso) (EC 6.2.1.3), encoded by W908_RS04705 and W908_RS06270 and W908_RS01545 and W908_RS05515.
- ATP + H2CO3 + AIR → ADP + Phosphate + H+ + 5'-Phosphoribosyl-4-carboxy-5-aminoimidazole in the cytosol. NCAIR synthetase and NCAIR mutase, encoded by W908_RS06640 and W908_RS06635.
- NADH + H+ + 14-methyl-trans-pentadec-2-enoyl-ACP → NAD + 14-methyl-pentadecanoyl-ACP in the cytosol. 14-methyl-trans-pentadec-2-enoyl-ACP:NAD+ oxidoreductase (A-specific) (EC 1.3.1.0), encoded by W908_RS05815.
- H2O + AIR ⇌ 0.5 O2 + Phosphate + H+ + Glycolaldehyde + Toxopyrimidine in the cytosol. 4-amino-5-hydroxymethyl-2-methylpyrimidine synthetase, encoded by W908_RS03015.
- Acetyl-CoA + Carboxybiotin-carboxyl-carrier protein → Malonyl-CoA + Holo-[carboxylase] in the cytosol. Acetyl-CoA:carbon-dioxide ligase (ADP-forming) (EC 6.4.1.2), encoded by W908_RS07805 and W908_RS00850. KEGG R04386.
- NADH + H+ + 10-methyl-trans-undec-2-enoyl-ACP → NAD + 10-methyl-undecanoyl-ACP in the cytosol. 10-methyl-trans-undec-2-enoyl-ACP:NAD+ oxidoreductase (A-specific) (EC 1.3.1.0), encoded by W908_RS05815.
- Malonyl-acyl-carrierprotein- + 10-methyl-undecanoyl-ACP → CO2 + ACP + 12-methyl-3-oxo-tridecanoyl-ACP in the cytosol. 10-methyl-undecanoyl-ACP:malonyl-[acyl-carrier-protein] C-acyltransferase (decarboxylating) (EC 2.3.1.0), encoded by W908_RS03860 and W908_RS04140.
- NADPH + H+ + 12-methyl-3-oxo-tridecanoyl-ACP ⇌ NADP + 12-methyl-3-hydroxy-tridecanoyl-ACP in the cytosol. 12-methyl-3-oxo-tridecanoyl-ACP:NADP+ oxidoreductase (EC 1.1.1.0), encoded by W908_RS01080 and W908_RS07145 and W908_RS01615 and W908_RS00510.
- NADH + H+ + 6-methyl-trans-hept-2-enoyl-ACP → NAD + 6-methyl-heptanoyl-ACP in the cytosol. 6-methyl-trans-hept-2-enoyl-ACP:NAD+ oxidoreductase (A-specific) (EC 1.3.1.0), encoded by W908_RS05815.
- Malonyl-acyl-carrierprotein- + 6-methyl-heptanoyl-ACP → CO2 + ACP + 8-methyl-3-oxo-nonanoyl-ACP in the cytosol. 6-methyl-heptanoyl-ACP:malonyl-[acyl-carrier-protein] C-acyltransferase (decarboxylating) (EC 2.3.1.0), encoded by W908_RS03860 and W908_RS04140.
- NADPH + H+ + 8-methyl-3-oxo-nonanoyl-ACP ⇌ NADP + 8-methyl-3-hydroxy-nonanoyl-ACP in the cytosol. 8-methyl-3-oxo-nonanoyl-ACP:NADP+ oxidoreductase (EC 1.1.1.0), encoded by W908_RS01080 and W908_RS07145 and W908_RS01615 and W908_RS00510.
- H+ + dATP + GMP ⇌ GDP + dADP in the cytosol. guanylate kinase (GMP:dATP), encoded by W908_RS04170.
- → RNA transcription in the cytosol. RNA transcription, encoded by W908_RS04400 and W908_RS02265 and W908_RS01570 and W908_RS02085 and W908_RS08345 and W908_RS00760 and W908_RS02260 and W908_RS01485 and W908_RS00325.
- O2 + 4 H+ + 4 Cytochrome c2+ ⇌ 2 H2O + 4 Cytochrome c3+ in the cytosol. Ferrocytochrome-c:oxygen oxidoreductase (EC 1.7.2.1, 1.9.3.1), encoded by W908_RS08500 or W908_RS08495 or W908_RS08485. KEGG R00081.
- H2O + NAD + Aminoacetaldehyde → NADH + Glycine + 2 H+ in the cytosol. aldehyde dehydrogenase (aminoacetaldehyde, NAD), encoded by W908_RS05325 and W908_RS00500 and W908_RS03345 and W908_RS00215.
- H2O + Ala-Leu → L-Alanine + L-Leucine in the cytosol. aminopeptidase (EC 3.4.13.18), encoded by W908_RS02925 or W908_RS01685 or W908_RS03515.
- ATP + CoA + fa12 → PPi + AMP + fa12coa in the cytosol. FACOAL170(anteiso) (EC 6.2.1.3), encoded by W908_RS04705 and W908_RS01545 and W908_RS06270 and W908_RS05515.
- → Protein biosynthesis in the cytosol. Protein biosynthesis, encoded by W908_RS01435 and W908_RS01400 and W908_RS01455 and W908_RS06205 and W908_RS05775 and W908_RS05905 and W908_RS05395 and W908_RS06800 and W908_RS00050 and W908_RS02255 and W908_RS07160 and W908_RS05765 and W908_RS01375 and W908_RS01345 and W908_RS05900 and W908_RS07820 and W908_RS01385 and W908_RS01410 and W908_RS06750 and W908_RS01470 and W908_RS08635 and W908_RS02610 and W908_RS01425 and W908_RS02655 and W908_RS02135 and W908_RS07550 and W908_RS06235 and W908_RS07155 and W908_RS01360 and W908_RS01445 and W908_RS01415 and W908_RS01420 and W908_RS07275 and W908_RS01495 and W908_RS02915 and W908_RS03750 and W908_RS03810 and W908_RS01480 and W908_RS01450 and W908_RS01475 and W908_RS05925 and W908_RS03870 and W908_RS05760 and W908_RS02245 and W908_RS01430 and W908_RS06225 and W908_RS05895 and W908_RS07570 and W908_RS06210 and W908_RS01340 and W908_RS01395 and W908_RS02380 and W908_RS01440 and W908_RS01370 and W908_RS01390 and W908_RS07565 and W908_RS02250 and W908_RS00685 and W908_RS01365 and W908_RS07685 and W908_RS00845 and W908_RS01145 and W908_RS01490 and W908_RS01380 and W908_RS01460 and W908_RS05755 and W908_RS02730 and W908_RS07280 and W908_RS07875.
- H2O + Adenosine 3-5-bisphosphate → Phosphate + AMP in the cytosol. Adenosine 3',5'-bisphosphate 3'-phosphohydrolase (EC 3.1.3.7), encoded by W908_RS00580 and W908_RS00745. KEGG R00188.
- ALCTT ⇌ 2-Oxo-3-hydroxyisovalerate in the cytosol. 2-Acetolactate methylmutase (EC 5.4.99.3), encoded by W908_RS03550. KEGG R03052.
- hexadecanoyl-acp + Malonyl-acyl-carrierprotein- → CO2 + ACP + 3-Oxooctodecanoyl-ACP in the cytosol. 3-Oxooctodecanoyl-ACP:malonyl-[acyl-carrier-protein] C-acyltransferase (decarboxylating) (EC 2.3.1.0), encoded by W908_RS03860 and W908_RS04140.
- NADPH + H+ + 3-Oxooctodecanoyl-ACP ⇌ NADP + 3-Hydroxyoctodecanoyl-ACP in the cytosol. 3-Hydroxyoctodecanoyl-ACP:NADP+ oxidoreductase (EC 1.1.1.0), encoded by W908_RS01080 and W908_RS07145 and W908_RS01615 and W908_RS00510.
- H2O + 5-Hydroxyisourate → CO2 + H+ + (R)-Allantoin in the cytosol. rxn04132, no gene assigned. KEGG R06063.
- ATP + DKH ⇌ ADP + H+ + DKHP in the cytosol. ATP:5-dehydro-2-deoxy-D-gluconate 6-phosphotransferase, encoded by W908_RS01025 and W908_RS00995 and W908_RS00990.
- ATP + CoA + fa1 → PPi + AMP + fa1coa in the cytosol. FACOAL140(ISO) (EC 6.2.1.3), encoded by W908_RS04705 and W908_RS01545 and W908_RS06270 and W908_RS05515.
- NADH + H+ + 4-methyl-trans-pent-2-enoyl-ACP → NAD + 4-methyl-pentanoyl-ACP in the cytosol. 4-methyl-trans-pent-2-enoyl-ACP:NAD+ oxidoreductase (A-specific) (EC 1.3.1.0), encoded by W908_RS05815.
- Malonyl-acyl-carrierprotein- + 4-methyl-pentanoyl-ACP → CO2 + ACP + 6-methyl-3-oxo-heptanoyl-ACP in the cytosol. 4-methyl-pentanoyl-ACP:malonyl-[acyl-carrier-protein] C-acyltransferase (decarboxylating) (EC 2.3.1.0), encoded by W908_RS03860 and W908_RS04140.
- NADPH + H+ + 6-methyl-3-oxo-heptanoyl-ACP ⇌ NADP + 6-methyl-3-hydroxy-heptanoyl-ACP in the cytosol. 6-methyl-3-oxo-heptanoyl-ACP:NADP+ oxidoreductase (EC 1.1.1.0), encoded by W908_RS01080 and W908_RS07145 and W908_RS01615 and W908_RS00510.
- NADH + H+ + 12-methyl-trans-tridec-2-enoyl-ACP → NAD + 12-methyl-tridecanoyl-ACP in the cytosol. 12-methyl-trans-tridec-2-enoyl-ACP:NAD+ oxidoreductase (A-specific) (EC 1.3.1.0), encoded by W908_RS05815.
- Malonyl-acyl-carrierprotein- + 12-methyl-tridecanoyl-ACP → CO2 + ACP + 14-methyl-3-oxo-pentadecanoyl-ACP in the cytosol. 12-methyl-tridecanoyl-ACP:malonyl-[acyl-carrier-protein] C-acyltransferase (decarboxylating) (EC 2.3.1.0), encoded by W908_RS03860 and W908_RS04140.
- NADPH + H+ + 14-methyl-3-oxo-pentadecanoyl-ACP ⇌ NADP + 14-methyl-3-hydroxy-pentadecanoyl-ACP in the cytosol. 14-methyl-3-oxo-pentadecanoyl-ACP:NADP+ oxidoreductase (EC 1.1.1.0), encoded by W908_RS07145 and W908_RS01080 and W908_RS00510 and W908_RS01615.
- H+ + Glycerol-3-phosphate + Palmitoyl-CoA → CoA + 1-hexadecanoyl-sn-glycerol 3-phosphate in the cytosol. glycerol-3-phosphate: acyl-coa acyltransferase (16:0) (EC 2.3.1.15), encoded by W908_RS03865 and W908_RS07380.
- Palmitoyl-CoA + 1-hexadecanoyl-sn-glycerol 3-phosphate → CoA + 1,2-dihexadecanoyl-sn-glycerol 3-phosphate in the cytosol. palmitoyl-1-acylglycerol-3-phosphate O-acyltransferase (EC 2.3.1.51), encoded by W908_RS03940.
- 4a-Hydroxytetrahydrobiopterin ⇌ H2O + Dihydrobiopterin in the cytosol. 4a-hydroxytetrahydrobiopterin hydro-lyase (EC 4.2.1.96), encoded by W908_RS02395. KEGG R04734.
- ATP + CoA + fa11 → PPi + AMP + fa11coa in the cytosol. FACOAL170(ISO) (EC 6.2.1.3), encoded by W908_RS04705 and W908_RS06270 and W908_RS01545 and W908_RS05515.
- ATP + CoA + fa3 → PPi + AMP + fa3coa in the cytosol. FACOAL150(ISO) (EC 6.2.1.3), encoded by W908_RS04705 and W908_RS06270 and W908_RS01545 and W908_RS05515.
- NAD + Dihydrolipoamide ⇌ NADH + H+ + Lipoamide in the cytosol. Dihydrolipoamide:NAD+ oxidoreductase (EC 1.8.1.4), encoded by W908_RS07415. KEGG R01698.
- NADH + H+ + 8-methyl-trans-non-2-enoyl-ACP → NAD + 8-methyl-nonanoyl-ACP in the cytosol. 8-methyl-trans-non-2-enoyl-ACP:NAD+ oxidoreductase (A-specific) (EC 1.3.1.0), encoded by W908_RS05815.
- Malonyl-acyl-carrierprotein- + 8-methyl-nonanoyl-ACP → CO2 + ACP + 10-methyl-3-oxo-undecanoyl-ACP in the cytosol. 8-methyl-nonanoyl-ACP:malonyl-[acyl-carrier-protein] C-acyltransferase (decarboxylating) (EC 2.3.1.0), encoded by W908_RS03860 and W908_RS04140.
- NADPH + H+ + 10-methyl-3-oxo-undecanoyl-ACP ⇌ NADP + 10-methyl-3-hydroxy-undecanoyl-ACP in the cytosol. 10-methyl-3-oxo-undecanoyl-ACP:NADP+ oxidoreductase (EC 1.1.1.0), encoded by W908_RS01080 and W908_RS07145 and W908_RS01615 and W908_RS00510.
- H2O + 5-Hydroxyisourate → CO2 + H+ + Allantoin in the cytosol. rxn04133, no gene assigned. KEGG R06064.
- H2O + NG,NG-Dimethyl-L-arginine → Citrulline + (CH3)2NH in the cytosol. Nomega,Nomega'-dimethyl-L-arginine dimethylamidohydrolase (EC 3.5.3.18), encoded by W908_RS07455. KEGG R02513.
- NADP + Protein dithiol ⇌ NADPH + H+ + Protein disulfide in the cytosol. protein-dithiol:NADP+ oxidoreductase (EC 1.8.1.8), encoded by W908_RS00200. KEGG R03914.
- H2O + Cystathionine → NH3 + Pyruvate + Homocysteine in the cytosol. Cystathionine L-homocysteine-lyase (deaminating) (EC 4.4.1.8), encoded by W908_RS07865. KEGG R01285.
- TPP + ALCTT ⇌ Pyruvate + 2-Hydroxyethyl-ThPP in the cytosol. 2-Acetolactate pyruvate-lyase (carboxylating) (EC 2.2.1.6), encoded by W908_RS03545 and W908_RS03540. KEGG R03050.
- 2-Oxobutyrate + 2-Hydroxyethyl-ThPP ⇌ TPP + 2-Aceto-2-hydroxybutanoate in the cytosol. (S)-2-Aceto-2-hydroxybutanoate pyruvate-lyase (carboxylating) (EC 2.2.1.6), encoded by W908_RS03545 and W908_RS03540. KEGG R04673.
- NADH + H+ + trans-Octodec-2-enoyl-ACP → NAD + Octodecanoyl-ACP in the cytosol. trans-Octodec-2-enoyl-ACP:NAD+ oxidoreductase (A-specific) (EC 1.3.1.0), encoded by W908_RS05815.
- O2 + 2 Isobutyryl-CoA → 2 H2O + 2 Methacrylyl-CoA in the cytosol. 2-Methylpropanoyl-CoA:oxygen 2,3-oxidoreductase (EC 1.3.99.2), encoded by W908_RS01520 and W908_RS01590.
- O2 + 2-Octaprenyl-6-methoxyphenol → H2O + 2-Octaprenyl-6-methoxy-1,4-benzoquinone in the cytosol. 2-octaprenyl-6-methoxyphenol hydroxylase, no gene assigned.
- 2 Phosphatidylglycerol dioctadecanoyl → Glycerol + Stearoylcardiolipin (B. subtilis) in the cytosol. stearoyl-cardiolipin synthase, no gene assigned.
- 2-Oxoglutarate + H+ + Isochorismate → CO2 + Pyruvate + SHCHC in the cytosol. menaquinone biosynthesis protein-related (EC 2.5.1.64, 4.1.1.71, 4.1.3.-), no gene assigned.
- NAD + 4-Hydroxy-benzylalcohol → NADH + H+ + p-Hydroxybenzaldehyde in the cytosol. 4-hydroxy-benzyl-alcohol dehydrogenase, no gene assigned.
- H2O + trdox + Peptide-L-methionine ⇌ trdrd + Peptide-L-methionine (R)-S-oxide in the cytosol. peptide-methionine:thioredoxin-disulfide S-oxidoreductase (EC 1.8.4.12), encoded by W908_RS01565 and W908_RS03470. KEGG R07607.
- H2O2 + trdrd → 2 H2O + trdox in the cytosol. hydrogen peroxide reductase (thioredoxin) (EC 1.11.1.-), encoded by W908_RS02745 and W908_RS03440 and W908_RS03820.
- S-Adenosyl-L-methionine + Putrescine → CO2 + 5-Methylthioadenosine + Spermidine in the cytosol. Spermidine synthase, no gene assigned.
- H+ + 5-Methylthioadenosine + L-Homoserine → H2O + S-Adenosyl-L-methionine in the cytosol. S-Adenosyl-L-methionine hydrolase (EC 3.3.1.2), no gene assigned. KEGG R00175.